Trehalose biosynthesis in Roseiconus nitratireducens

Class: Glycan biosynthesis. Proteins placed by automatic annotation (unreviewed entries).

Other members. Genes: treZ (FYK55_18775, A0A5M6D0H9)
